L-proline biosynthesis in Rhodovastum atsumiense

Class: Amino-acid biosynthesis. Proteins placed by automatic annotation (unreviewed entries).

Sub-pathway: L-glutamate 5-semialdehyde from L-glutamate
Step 1 of 2: glutamate 5-kinase (EC 2.7.2.11). Genes: proB (F1189_16370, A0A5M6IUC7)
  L-glutamate + ATP = L-glutamyl 5-phosphate + ADP [RHEA:14877]
Step 2 of 2: glutamate-5-semialdehyde dehydrogenase (EC 1.2.1.41). Genes: proA (F1189_23755, A0A5M6IMT3)
  L-glutamate 5-semialdehyde + phosphate + NADP(+) = L-glutamyl 5-phosphate + NADPH + H(+) [RHEA:19541]

Sub-pathway: L-proline from L-glutamate 5-semialdehyde
Step 1 of 1: pyrroline-5-carboxylate reductase (EC 1.5.1.2). Genes: proC (F1189_16690, A0A5M6IRX8)
  L-proline + NADP(+) = (S)-1-pyrroline-5-carboxylate + NADPH + 2 H(+) [RHEA:14109]
  L-proline + NAD(+) = (S)-1-pyrroline-5-carboxylate + NADH + 2 H(+) [RHEA:14105]
